Methylglyoxal degradation in Cupriavidus agavae

Class: Secondary metabolite metabolism. Proteins placed by automatic annotation (unreviewed entries).

Sub-pathway: (R)-lactate from methylglyoxal
Step 1 of 2: lactoylglutathione lyase (EC 4.4.1.5). Genes: EV147_2141 (A0A4Q7SDG7)
  (R)-S-lactoylglutathione = methylglyoxal + glutathione [RHEA:19069]
Step 2 of 2: hydroxyacylglutathione hydrolase (EC 3.1.2.6). Genes: gloB (EV147_0727, A0A4Q7S5X0)
  an S-(2-hydroxyacyl)glutathione + H2O = a 2-hydroxy carboxylate + glutathione + H(+) [RHEA:21864]
